Organism: Sphingomonas aracearum. Proteins placed by automatic annotation (unreviewed entries).

Sub-pathway: 2-hydroxy-3-oxobutyl phosphate from D-ribulose 5-phosphate
Step 1 of 1: 3,4-dihydroxy-2-butanone-4-phosphate synthase (EC 4.1.99.12). Genes: ribB (DVW87_11725, A0A369W196)
  D-ribulose 5-phosphate = (2S)-2-hydroxy-3-oxobutyl phosphate + formate + H(+) [RHEA:18457]

Sub-pathway: 5-amino-6-(D-ribitylamino)uracil from GTP
Step 1 of 4: GTP cyclohydrolase II (EC 3.5.4.25). Genes: ribA (DVW87_12745, A0A369VY95)
  GTP + 4 H2O = 2,5-diamino-6-hydroxy-4-(5-phosphoribosylamino)-pyrimidine + formate + 2 phosphate + 3 H(+) [RHEA:23704]

Sub-pathway: riboflavin from 2-hydroxy-3-oxobutyl phosphate and 5-amino-6-(D-ribitylamino)uracil
Step 1 of 2: 6,7-dimethyl-8-ribityllumazine synthase (EC 2.5.1.78). Genes: ribH (DVW87_11730, A0A369VXQ6)
  (2S)-2-hydroxy-3-oxobutyl phosphate + 5-amino-6-(D-ribitylamino)uracil = 6,7-dimethyl-8-(1-D-ribityl)lumazine + phosphate + 2 H2O + H(+) [RHEA:26152]

Not placed at a step:
Other members. Genes: ribD (DVW87_11715, A0A369VX41)

Pathway: riboflavin biosynthesis (cofactor biosynthesis) in Sphingomonas aracearum.
